# Cationic antimicrobial peptide (CAMP) resistance - Laceyella sacchari
KEGG pathway lfb01503
Organism: Laceyella sacchari (Prokaryotes > Bacteria > Bacilli > Laceyella)
Projected from a reference pathway through KEGG orthologs, so not all of it need apply to this organism.
Class: Human Diseases > Drug resistance: antimicrobial

Cationic antimicrobial peptides (CAMPs) play an important role in host defense against microbial infection and are key components of the innate immune response. These are found among all classes of life ranging from prokaryotes to humans. In addition to the natural peptides, thousands of synthetic variants have been produced. CAMPs weaken the integrity of the bacterial inner and outer membranes and subsequently kill bacterial cells. On the other hand, bacteria have developed a number of mechanisms against CAMPs. These resistance mechanisms include decreased affinity to CAMPs by substitution of anionic cell surface constituents with cationic molecules; biosynthesis and crosslinking of cell envelope components; external trapping mechanisms that bind or neutralize the CAMPs by direct secretion of proteins, or the release of CAMPs binding molecules from the host cell surface; membrane efflux pumps; and production of peptidases.

## Genes
- cwlD (C1X05_01505): N-acetylmuramoyl-L-alanine amidase CwlD [K01448; EC 3.5.1.28]
- C1X05_02660: N-acetylmuramoyl-L-alanine amidase [K01448; EC 3.5.1.28]
- C1X05_05570: N-acetylmuramoyl-L-alanine amidase [K01448; EC 3.5.1.28]
- C1X05_10430: N-acetylmuramoyl-L-alanine amidase [K01448; EC 3.5.1.28]
- C1X05_14070: N-acetylmuramoyl-L-alanine amidase [K01448; EC 3.5.1.28]
- C1X05_14800: N-acetylmuramoyl-L-alanine amidase [K01448; EC 3.5.1.28]
- C1X05_00180: N-acetylmuramoyl-L-alanine amidase [K01448; EC 3.5.1.28]
- C1X05_00395: hypothetical protein [K01448; EC 3.5.1.28]
- C1X05_16520: peptidase S1 [K04771; EC 3.4.21.107]
